cAMP signaling pathway - Galeopterus variegatus (Sunda flying lemur)
KEGG pathway gvr04024
Organism: Galeopterus variegatus (Sunda flying lemur) (Eukaryotes > Animals > Mammals > Dermoptera)
The steps and any description are KEGG's general ones. This genome's genes are matched to them by orthology.
Class: Environmental Information Processing > Signal transduction

cAMP is one of the most common and universal second messengers, and its formation is promoted by adenylyl cyclase (AC) activation after ligation of G protein-coupled receptors (GPCRs) by ligands including hormones, neurotransmitters, and other signaling molecules. cAMP regulates pivotal physiologic processes including metabolism, secretion, calcium homeostasis, muscle contraction, cell fate, and gene transcription. cAMP acts directly on three main targets: protein kinase A (PKA), the exchange protein activated by cAMP (Epac), and cyclic nucleotide-gated ion channels (CNGCs). PKA modulates, via phosphorylation, a number of cellular substrates, including transcription factors, ion channels, transporters, exchangers, intracellular Ca2+ -handling proteins, and the contractile machinery. Epac proteins function as guanine nucleotide exchange factors (GEFs) for both Rap1 and Rap2. Various effector proteins, including adaptor proteins implicated in modulation of the actin cytoskeleton, regulators of G proteins of the Rho family, and phospholipases, relay signaling downstream from Rap.

## Interactions and regulation (reference wiring, genes placed by orthology)
* Key: -> activation, -| inhibition, => induced expression, =| repressed expression, --- binding, -+- dissociation, ..> indirect effect, -/- lost interaction, ... state change.
* Prostaglandin I2 -> ADRB1 group (ADRB1, ADRB2, DRD1, DRD5, ADORA2A, HTR4, HTR6, PTGER2, ADCYAP1R1, VIPR2, CRHR2, LHCGR, TSHR, MC2R, GLP1R, GPR119, FSHR, GIPR, NPR1, 103601001 [CRHR1], 103601002 [CRHR1])
* ADRB1 group -> GNAS/103608866 [GNAS]
* GNAS/103608866 [GNAS] -> ADCY1 group (ADCY1, ADCY2, ADCY3, ADCY4, ADCY5, ADCY6, ADCY7, ADCY8, ADCY9, 103583204 [ADCY7])
* ADCY1 group -> 3',5'-Cyclic AMP
* 3',5'-Cyclic AMP -> HCN2/HCN4; CNGA1 group (CNGA1, CNGA2, CNGA3, CNGA4, CNGB1, CNGB3); 103595451 [RAPGEF3]/103586837 [RAPGEF4]; PRKACA/PRKACB; POPDC1/POPDC2/POPDC3
* 103595451 [RAPGEF3]/103586837 [RAPGEF4] -> RRAS/RRAS2; MAPK8 group (MAPK8, MAPK9, 103582610 [JNK], 103603521 [JNK]); RAP1A/RAP1B
* RRAS/RRAS2 -> PLD2/103609225 [PLD1_2]
* PLD2/103609225 [PLD1_2] -> Phosphatidate
* RAP1A/RAP1B -> TIAM1; VAV3/VAV1/VAV2; ARAP3; PIK3CD group (PIK3CD, PIK3CA, PIK3CB, PIK3R3, PIK3R2, PIK3R1); BRAF; RAF1
* VAV3/VAV1/VAV2 -> RAC1/RAC2/RAC3
* RAC1/RAC2/RAC3 -> 103600263 [PAK1]
* TIAM1 -> RAC1/RAC2/RAC3
* ARAP3 -| RHOA
* BRAF -> MAP2K1/MAP2K2 (phosphorylation)
* MAP2K1/MAP2K2 -> MAPK1/MAPK3 (phosphorylation)
* MAPK1/MAPK3 -> CREB1 group (CREB1, CREB3L2, CREB3L4, CREB3L1, CREB3, CREB3L3, CREB5, 103584009 [CREB3]) (phosphorylation)
* CREB1 group => BDNF; FOS; JUN
* RAF1 -> MAP2K1/MAP2K2 (phosphorylation)
* PIK3CD group -> AKT3 group (AKT3, AKT1, AKT2, 103605698 [AKT]) (indirect effect)
* PRKACA/PRKACB -> SOX9; ORAI1
* PRKACA/PRKACB -| BAD; RHOA; NFATC1; 103601525 [GLI3]; RAF1 (phosphorylation)
* PRKACA/PRKACB -> PPP1R1B; the complex of EP300/CREBBP + CREB1 group; the complex of NFKB1/RELA + NFKBIA; PPARA; PLN; RYR2; GRIN1 group (GRIN1, GRIN2A, GRIN2B, GRIN2C, GRIN2D, GRIN3A, GRIN3B); GRIA1 group (GRIA1, GRIA2, GRIA3, 103606234 [GRIA4]); CFTR; SLC9A1; ATP2B3 group (ATP2B3, ATP2B1, ATP2B4, ATP2B2); CACNA1C group (CACNA1C, CACNA1F, CACNA1S, 103603077 [CACNA1D]); PDE3A group (PDE3A, PDE4A, PDE4C, PDE4D, PDE4B, 103603086 [PDE3B], 103597102 [PDE4]); LIPE; TNNI3 (phosphorylation)
* PPP1R1B -| PPP1CB group (PPP1CB, PPP1CA, PPP1CC, 103582032 [PPP1C], 103607967 [PPP1C])
* PPP1CB group -| CREB1 group
* 103601525 [GLI3] => GLI1; PTCH1; HHIP
* NFATC1 => F2R/103610123 [F2R]
* PPARA => ACOX1/ACOX3
* SOX9 => AMH
* RHOA -> ROCK1/ROCK2
* ROCK1/ROCK2 -| PPP1R12A (phosphorylation)
* PPP1R12A -| MYL9 (dephosphorylation)
* POPDC1/POPDC2/POPDC3 --- KCNK2
* Oleoylethanolamide -> ADRB1 group
* L-Adrenaline -> ADRB1 group; ADRB2 group (ADRB2, HTR1D, HTR1E, HTR1F, HTR1A, HTR1B, CHRM1, CHRM2, DRD2, GABBR2, GABBR1, ADORA1, EDNRA, NPY1R, SSTR1, SSTR2, SSTR5, HCAR1, HCAR2, FFAR2, SUCNR1, PTGER3, OXTR, GHSR)
* ADRB2 group -> GNAI3/GNAI1/GNAI2
* GNAI3/GNAI1/GNAI2 -| ADCY1 group
* VIP/103583138 [VIP] -> ADRB1 group
* GCG -> ADRB1 group
* GPHA2/GPHB5/103584017 [GPHA2] -> ADRB1 group
* L-Noradrenaline -> ADRB1 group; ADRB2 group
* CGA/TSHB -> ADRB1 group
* GIP -> ADRB1 group
* NPPA -> ADRB1 group
* CRH -> ADRB1 group
* CGA/FSHB/103593034 [FSHB] -> ADRB1 group
* ADCYAP1 -> ADRB1 group
* CGA -> ADRB1 group
* Serotonin -> ADRB1 group; ADRB2 group
* HCO3- -> ADCY10/103591043 [ADCY10]
* ADCY10/103591043 [ADCY10] -> 3',5'-Cyclic AMP
* Calcium cation -> ADCY10/103591043 [ADCY10]
* Dopamine -> ADRB1 group; ADRB2 group
* 3-Hydroxyoctanoate -> ADRB2 group
* 4-Aminobutanoate -> ADRB2 group
* EDN1/EDN3 -> ADRB2 group
* (S)-Lactate -> ADRB2 group
* SST -> ADRB2 group
* Adenosine -> ADRB1 group; ADRB2 group
* Acetylcholine -> ADRB2 group
* (R)-3-Hydroxybutanoate -> ADRB2 group
* Succinate -> ADRB2 group
* Prostaglandin E2 -> ADRB1 group; ADRB2 group
* NPY -> ADRB2 group
* GHRL -> ADRB2 group
* OXT -> ADRB2 group
* Calcium cation -> CALM1 group (CALM1, CALML4, CALM3, CALML6, CALML5, 103601309 [CALM], 103601992 [CALM])
* CALM1 group -> ADCY1 group
* CAMK2D group (CAMK2D, CAMK2A, CAMK2B, CAMK2G, CAMK4) -| ADCY1 group
* CAMK2D group -| PDE3A group (phosphorylation)
* NFKB1/RELA => AMH

## Genes
* ACOX1 (103585191): peroxisomal acyl-coenzyme A oxidase 1 isoform X1 [K00232; EC 1.3.3.6]
* ACOX3 (103595262): peroxisomal acyl-coenzyme A oxidase 3 isoform X1 [K00232; EC 1.3.3.6]
* PIK3CD (103586572): phosphatidylinositol 4,5-bisphosphate 3-kinase catalytic subunit delta isoform isoform X1 [K00922; EC 2.7.1.153]
* PIK3CA (103586784): phosphatidylinositol 4,5-bisphosphate 3-kinase catalytic subunit alpha isoform [K00922; EC 2.7.1.153]
* PIK3CB (103587883): phosphatidylinositol 4,5-bisphosphate 3-kinase catalytic subunit beta isoform [K00922; EC 2.7.1.153]
* PLD2 (103588418): phospholipase D2 [K01115; EC 3.1.4.4]
* 103609225: phospholipase D1 [K01115; EC 3.1.4.4]
* FXYD2 (103588053): sodium/potassium-transporting ATPase subunit gamma [K01538]
* ATP1A3 (103586093): sodium/potassium-transporting ATPase subunit alpha-3 isoform X1 [K01539; EC 7.2.2.13]
* ATP1A4 (103587948): sodium/potassium-transporting ATPase subunit alpha-4 [K01539; EC 7.2.2.13]
* ATP1A2 (103587949): sodium/potassium-transporting ATPase subunit alpha-2 isoform X1 [K01539; EC 7.2.2.13]
* ATP1A1 (103599429): sodium/potassium-transporting ATPase subunit alpha-1 isoform X1 [K01539; EC 7.2.2.13]
* ATP1B2 (103591401): sodium/potassium-transporting ATPase subunit beta-2 [K01540]
* ATP1B3 (103594380): sodium/potassium-transporting ATPase subunit beta-3 [K01540]
* ATP1B1 (103596956): sodium/potassium-transporting ATPase subunit beta-1 [K01540]
* ATP1B4 (103604140): protein ATP1B4 [K01540]
* BAD (103586204): bcl2 antagonist of cell death [K02158]
* CALM1 (103588449): calmodulin [K02183]
* CALML4 (103591330): calmodulin-like protein 4 isoform X1 [K02183]
* CALM3 (103592983): LOW QUALITY PROTEIN: calmodulin [K02183]
* CALML6 (103599723): LOW QUALITY PROTEIN: calmodulin-like protein 6 [K02183]
* 103601309: calmodulin-like protein 3 [K02183]
* CALML5 (103601310): calmodulin-like protein 5 [K02183]
* 103601992: calmodulin-like [K02183]
* NFKB1 (103597025): nuclear factor NF-kappa-B p105 subunit [K02580]
* PIK3R3 (103585463): LOW QUALITY PROTEIN: phosphatidylinositol 3-kinase regulatory subunit gamma [K02649]
* PIK3R2 (103593683): phosphatidylinositol 3-kinase regulatory subunit beta [K02649]
* PIK3R1 (103608454): phosphatidylinositol 3-kinase regulatory subunit alpha isoform X1 [K02649]
* F2R (103604130): LOW QUALITY PROTEIN: proteinase-activated receptor 1 [K03914]
* 103610123: LOW QUALITY PROTEIN: proteinase-activated receptor 1-like [K03914]
* CHRM1 (103591105): muscarinic acetylcholine receptor M1 [K04129]
* CHRM2 (103606149): muscarinic acetylcholine receptor M2 [K04130]
* ADRB1 (103589135): beta-1 adrenergic receptor [K04141]
* ADRB2 (103603414): beta-2 adrenergic receptor [K04142]
* DRD1 (103593468): D(1A) dopamine receptor [K04144]
* DRD2 (103606886): D(2) dopamine receptor isoform X1 [K04145]
* HTR1D (103590562): 5-hydroxytryptamine receptor 1D [K04153]
* HTR1E (103593407): 5-hydroxytryptamine receptor 1E [K04153]
* HTR1F (103599012): 5-hydroxytryptamine receptor 1F isoform X1 [K04153]
* HTR1A (103604068): 5-hydroxytryptamine receptor 1A [K04153]
* HTR1B (103607040): 5-hydroxytryptamine receptor 1B [K04153]
* HTR4 (103601407): 5-hydroxytryptamine receptor 4 isoform X1 [K04160]
* HTR6 (103605043): 5-hydroxytryptamine receptor 6 [K04162]
* EDNRA (103583369): endothelin-1 receptor [K04197]
* MC2R (103581383): adrenocorticotropic hormone receptor [K04200]
* NPY1R (103606905): neuropeptide Y receptor type 1 [K04204]
* SSTR1 (103595597): somatostatin receptor type 1 [K04217]
* SSTR2 (103593142): somatostatin receptor type 2 [K04218]
* SSTR5 (103588770): somatostatin receptor type 5 [K04221]
* OXTR (103610799): oxytocin receptor [K04229]
* FSHR (103599949): follicle-stimulating hormone receptor isoform X1 [K04247]
* LHCGR (103598691): lutropin-choriogonadotropic hormone receptor [K04248]
* TSHR (103607006): thyrotropin receptor [K04249]
* PTGER2 (103596816): prostaglandin E2 receptor EP2 subtype [K04259]
* PTGER3 (103589785): prostaglandin E2 receptor EP3 subtype [K04260]
* ADORA1 (103594417): adenosine receptor A1 [K04265]
* ADORA2A (103591926): adenosine receptor A2a [K04266]
* GHSR (103585788): growth hormone secretagogue receptor type 1 [K04284]
* FFAR2 (103601458): free fatty acid receptor 2 [K04328]
* PRKACA (103585135): cAMP-dependent protein kinase catalytic subunit alpha isoform X1 [K04345; EC 2.7.11.11]
* PRKACB (103589593): cAMP-dependent protein kinase catalytic subunit beta isoform X1 [K04345; EC 2.7.11.11]
* 103586837: Rap guanine nucleotide exchange factor 4 [K04351]
* RAP1A (103589910): ras-related protein Rap-1A [K04353]
* BDNF (103599960): brain-derived neurotrophic factor isoform X1 [K04355]
* BRAF (103596180): serine/threonine-protein kinase B-raf isoform X1 [K04365; EC 2.7.11.1]
* RAF1 (103590618): RAF proto-oncogene serine/threonine-protein kinase [K04366; EC 2.7.11.1]
* MAP2K1 (103596129): dual specificity mitogen-activated protein kinase kinase 1 [K04368; EC 2.7.12.2]
* MAP2K2 (103600170): dual specificity mitogen-activated protein kinase kinase 2 isoform X1 [K04369; EC 2.7.12.2]
* MAPK1 (103592192): mitogen-activated protein kinase 1 [K04371; EC 2.7.11.24]
* MAPK3 (103600324): mitogen-activated protein kinase 3 [K04371; EC 2.7.11.24]
* FOS (103605891): proto-oncogene c-Fos [K04379]
* RAC1 (103594082): ras-related C3 botulinum toxin substrate 1 [K04392]
* 103600263: serine/threonine-protein kinase PAK 1 [K04409; EC 2.7.11.1]
* 103582610: mitogen-activated protein kinase 9-like isoform X1 [K04440; EC 2.7.11.24]
* MAPK8 (103585627): mitogen-activated protein kinase 8 [K04440; EC 2.7.11.24]
* 103603521: mitogen-activated protein kinase 10 [K04440; EC 2.7.11.24]
* MAPK9 (103606635): mitogen-activated protein kinase 9 isoform X1 [K04440; EC 2.7.11.24]
* NFATC1 (103585050): nuclear factor of activated T-cells, cytoplasmic 1 [K04446]
* JUN (103592390): transcription factor AP-1 [K04448]
* AKT3 (103590279): RAC-gamma serine/threonine-protein kinase [K04456; EC 2.7.11.1]
* AKT1 (103596384): RAC-alpha serine/threonine-protein kinase [K04456; EC 2.7.11.1]
* AKT2 (103598325): RAC-beta serine/threonine-protein kinase isoform X1 [K04456; EC 2.7.11.1]
* 103605698: RAC-gamma serine/threonine-protein kinase-like [K04456; EC 2.7.11.1]
* EP300 (103591893): histone acetyltransferase p300 [K04498; EC 2.3.1.48]
* CREBBP (103595030): CREB-binding protein isoform X1 [K04498; EC 2.3.1.48]
* RHOA (103584948): transforming protein RhoA [K04513]
* ROCK1 (103592848): rho-associated protein kinase 1 [K04514; EC 2.7.11.39]
* CAMK2D (103583890): calcium/calmodulin-dependent protein kinase type II subunit delta isoform X1 [K04515; EC 2.7.11.17]
* CAMK2A (103585039): calcium/calmodulin-dependent protein kinase type II subunit alpha [K04515; EC 2.7.11.17]
* CAMK2B (103592962): calcium/calmodulin-dependent protein kinase type II subunit beta isoform X1 [K04515; EC 2.7.11.17]
* CAMK2G (103595135): calcium/calmodulin-dependent protein kinase type II subunit gamma [K04515; EC 2.7.11.17]
* 103601001: corticotropin-releasing factor receptor 1 isoform X1 [K04578]
* 103601002: corticotropin-releasing factor receptor 1-like [K04578]
* CRHR2 (103581201): corticotropin-releasing factor receptor 2 isoform X1 [K04579]
* GIPR (103595249): gastric inhibitory polypeptide receptor isoform X1 [K04580]
* GLP1R (103606729): glucagon-like peptide 1 receptor [K04581]
* ADCYAP1R1 (103604587): pituitary adenylate cyclase-activating polypeptide type I receptor isoform X1 [K04587]
* VIPR2 (103608797): vasoactive intestinal polypeptide receptor 2 [K04590]
* GABBR2 (103592448): gamma-aminobutyric acid type B receptor subunit 2 [K04615]
* GABBR1 (103604301): gamma-aminobutyric acid type B receptor subunit 1 isoform X1 [K04615]
* GNAI3 (103585560): guanine nucleotide-binding protein G(k) subunit alpha [K04630]
* GNAI1 (103588331): guanine nucleotide-binding protein G(i) subunit alpha-1 [K04630]
* GNAI2 (103593713): guanine nucleotide-binding protein G(i) subunit alpha-2 isoform X1 [K04630]
* GNAS (103608810): guanine nucleotide-binding protein G(s) subunit alpha isoforms XLas isoform X1 [K04632]
* 103608866: neuroendocrine secretory protein 55 [K04632]
* AMH (103601168): muellerian-inhibiting factor [K04665]
* NFKBIA (103591436): LOW QUALITY PROTEIN: NF-kappa-B inhibitor alpha [K04734]
* RELA (103595334): transcription factor p65 [K04735]
* CACNA1C (103595029): voltage-dependent L-type calcium channel subunit alpha-1C [K04850]
* 103603077: voltage-dependent calcium channel L type alpha-1D [K04851]
* CACNA1F (103602700): voltage-dependent L-type calcium channel subunit alpha-1F [K04853]
* CACNA1S (103597229): voltage-dependent L-type calcium channel subunit alpha-1S [K04857]
* KCNK2 (103601215): potassium channel subfamily K member 2 [K04913]
* CNGA1 (103606133): cyclic nucleotide gated channel alpha 1 [K04948]
* CNGA2 (103596967): cyclic nucleotide-gated olfactory channel [K04949]
* CNGA3 (103610239): cyclic nucleotide-gated cation channel alpha-3 isoform X1 [K04950]
* CNGA4 (103591278): cyclic nucleotide-gated cation channel alpha-4 [K04951]
* CNGB1 (103592414): cyclic nucleotide-gated cation channel beta-1 [K04952]
* CNGB3 (103590393): cyclic nucleotide gated channel beta 3 [K04953]
* HCN2 (103610086): hyperpolarization activated cyclic nucleotide-gated potassium channel 2 [K04955]
* HCN4 (103592440): hyperpolarization activated cyclic nucleotide-gated potassium channel 4 [K04957]
* RYR2 (103587713): ryanodine receptor 2 isoform X1 [K04962]
* CFTR (103597253): cystic fibrosis transmembrane conductance regulator [K05031; EC 5.6.1.6]
* GRIA1 (103602798): glutamate receptor 1 isoform X1 [K05197]
* GRIA2 (103606746): glutamate receptor 2 [K05198]
* GRIA3 (103591966): glutamate receptor 3 isoform X1 [K05199]
* 103606234: glutamate receptor 4 [K05200]
* GRIN1 (103593496): glutamate receptor ionotropic, NMDA 1 isoform X1 [K05208]
* GRIN2A (103590387): glutamate receptor ionotropic, NMDA 2A [K05209]
* GRIN2B (103592420): glutamate receptor ionotropic, NMDA 2B [K05210]
* GRIN2C (103603698): glutamate receptor ionotropic, NMDA 2C [K05211]
* GRIN2D (103587773): glutamate receptor ionotropic, NMDA 2D [K05212]
* GRIN3A (103604523): glutamate receptor ionotropic, NMDA 3A [K05213]
* GRIN3B (103603494): glutamate receptor ionotropic, NMDA 3B [K05214]
* EDN3 (103608914): endothelin-3 [K05227]
* NPY (103581813): pro-neuropeptide Y [K05232]
* SST (103596412): somatostatin [K05237]
* OXT (103588830): oxytocin-neurophysin 1 [K05243]
* 103593034: follitropin subunit beta [K05250]
* FSHB (103598449): follitropin subunit beta [K05250]
* TSHB (103589326): thyrotropin subunit beta [K05251]
* GHRL (103604682): ghrelin [K05254]
* CRH (103592873): corticoliberin [K05256]
* GIP (103587446): gastric inhibitory polypeptide [K05258]
* GCG (103599207): glucagon [K05259]
* ADCYAP1 (103598647): pituitary adenylate cyclase-activating polypeptide [K05262]
* 103583138: vasoactive intestinal peptide [K05264]
* VIP (103601278): vasoactive intestinal peptide [K05264]
* ABCC4 (103592011): multidrug resistance-associated protein 4 [K05673]
* VAV3 (103597255): guanine nucleotide exchange factor VAV3 [K05730]
* VAV1 (103599527): proto-oncogene vav [K05730]
* VAV2 (103607777): guanine nucleotide exchange factor VAV2 [K05730]
* TIAM1 (103585520): T-lymphoma invasion and metastasis-inducing protein 1 [K05731]
* SLC9A1 (103601876): sodium/hydrogen exchanger 1 [K05742]
* DRD5 (103589482): D(1B) dopamine receptor [K05840]
* ATP2B3 (103593925): plasma membrane calcium-transporting ATPase 3 isoform X1 [K05850; EC 7.2.2.10]
* ATP2B1 (103595892): plasma membrane calcium-transporting ATPase 1 isoform X1 [K05850; EC 7.2.2.10]
* ATP2B4 (103600020): plasma membrane calcium-transporting ATPase 4 isoform X1 [K05850; EC 7.2.2.10]
* ATP2B2 (103604684): plasma membrane calcium-transporting ATPase 2 isoform X1 [K05850; EC 7.2.2.10]
* PLN (103599165): phospholamban [K05852]
* ATP2A3 (103587272): LOW QUALITY PROTEIN: sarcoplasmic/endoplasmic reticulum calcium ATPase 3 [K05853; EC 7.2.2.10]
* ATP2A2 (103588685): LOW QUALITY PROTEIN: sarcoplasmic/endoplasmic reticulum calcium ATPase 2 [K05853; EC 7.2.2.10]
* ATP2A1 (103595592): sarcoplasmic/endoplasmic reticulum calcium ATPase 1 [K05853; EC 7.2.2.10]
* CAMK4 (103603361): calcium/calmodulin-dependent protein kinase type IV [K05869; EC 2.7.11.17]
* CREB1 (103586701): cyclic AMP-responsive element-binding protein 1 isoform X1 [K05870]
* PTCH1 (103586051): protein patched homolog 1 [K06225]
* 103601525: zinc finger protein GLI3 [K06230]
* HHIP (103594689): hedgehog-interacting protein isoform X1 [K06231]
* 103582032: LOW QUALITY PROTEIN: serine/threonine-protein phosphatase PP1-beta catalytic subunit-like [K06269; EC 3.1.3.16]
* PPP1CB (103585436): serine/threonine-protein phosphatase PP1-beta catalytic subunit [K06269; EC 3.1.3.16]
* PPP1CA (103589995): LOW QUALITY PROTEIN: serine/threonine-protein phosphatase PP1-alpha catalytic subunit [K06269; EC 3.1.3.16]
* PPP1CC (103598453): serine/threonine-protein phosphatase PP1-gamma catalytic subunit isoform X1 [K06269; EC 3.1.3.16]
* 103607967: LOW QUALITY PROTEIN: serine/threonine-protein phosphatase PP1-beta catalytic subunit-like [K06269; EC 3.1.3.16]
* PPP1R12A (103585507): protein phosphatase 1 regulatory subunit 12A isoform X1 [K06270]
* LIPE (103586114): hormone-sensitive lipase [K07188; EC 3.1.1.79]
* PPARA (103602586): peroxisome proliferator-activated receptor alpha [K07294]
* RRAS (103592600): ras-related protein R-Ras [K07829]
* RRAS2 (103600364): ras-related protein R-Ras2 [K07830]
* RAP1B (103595400): ras-related protein Rap-1b [K07836]
* RAC2 (103606391): ras-related C3 botulinum toxin substrate 2 [K07860]
* RAC3 (103593345): ras-related C3 botulinum toxin substrate 3 [K07861]
* 103595451: Rap guanine nucleotide exchange factor 3 [K08014]
* ADCY1 (103599611): adenylate cyclase type 1 [K08041; EC 4.6.1.1]
* ADCY2 (103597918): adenylate cyclase type 2 [K08042; EC 4.6.1.1]
* ADCY3 (103588815): adenylate cyclase type 3 [K08043; EC 4.6.1.1]
* ADCY4 (103590144): adenylate cyclase type 4 isoform X1 [K08044; EC 4.6.1.1]
* ADCY5 (103588664): adenylate cyclase type 5 [K08045; EC 4.6.1.1]
* ADCY6 (103588863): adenylate cyclase type 6 [K08046; EC 4.6.1.1]
* 103583204: adenylate cyclase type 7-like [K08047; EC 4.6.1.1]
* ADCY7 (103594947): adenylate cyclase type 7 [K08047; EC 4.6.1.1]
* ADCY8 (103591872): adenylate cyclase type 8 [K08048; EC 4.6.1.1]
* ADCY9 (103591384): adenylate cyclase type 9 [K08049; EC 4.6.1.1]
* HCAR1 (103594484): hydroxycarboxylic acid receptor 1 [K08401]
* HCAR2 (103594485): hydroxycarboxylic acid receptor 2 [K08402]
* GPR119 (103593736): glucose-dependent insulinotropic receptor [K08424]
* CGA (103593408): glycoprotein hormones alpha chain [K08522]
* CREB5 (103595172): cyclic AMP-responsive element-binding protein 5 isoform X1 [K09047]
* 103584009: cyclic AMP-responsive element-binding protein 3 [K09048]
* CREB3L2 (103585217): cyclic AMP-responsive element-binding protein 3-like protein 2 [K09048]
* CREB3L4 (103586347): cyclic AMP-responsive element-binding protein 3-like protein 4 isoform X1 [K09048]
* CREB3L1 (103588716): cyclic AMP-responsive element-binding protein 3-like protein 1 [K09048]
* CREB3 (103594556): cyclic AMP-responsive element-binding protein 3 [K09048]
* CREB3L3 (103600172): cyclic AMP-responsive element-binding protein 3-like protein 3 isoform X1 [K09048]
* SUCNR1 (103601741): succinate receptor 1 [K10042]
* 103591043: adenylate cyclase type 10-like isoform X1 [K11265; EC 4.6.1.1]
* ADCY10 (103592745): adenylate cyclase type 10 [K11265; EC 4.6.1.1]
* TNNI3 (103594698): troponin I, cardiac muscle [K12044]
* NPR1 (103586379): atrial natriuretic peptide receptor 1 [K12323; EC 4.6.1.2]
* NPPA (103605175): natriuretic peptide A [K12334]
* ARAP3 (103587910): arf-GAP with Rho-GAP domain, ANK repeat and PH domain-containing protein 3 [K12490]
* MYL9 (103586929): myosin regulatory light polypeptide 9 [K12755]
* PDE4A (103581214): cAMP-specific 3',5'-cyclic phosphodiesterase 4A isoform X1 [K13293; EC 3.1.4.53]
* PDE4C (103581798): cAMP-specific 3',5'-cyclic phosphodiesterase 4C [K13293; EC 3.1.4.53]
* PDE4D (103586297): cAMP-specific 3',5'-cyclic phosphodiesterase 4D isoform X1 [K13293; EC 3.1.4.53]
* PDE4B (103590965): cAMP-specific 3',5'-cyclic phosphodiesterase 4B isoform X1 [K13293; EC 3.1.4.53]
* 103597102: cAMP-specific 3',5'-cyclic phosphodiesterase 4C-like [K13293; EC 3.1.4.53]
* 103603086: cGMP-inhibited 3',5'-cyclic phosphodiesterase B [K13296; EC 3.1.4.17]
* PPP1R1B (103591188): LOW QUALITY PROTEIN: protein phosphatase 1 regulatory subunit 1B [K15494]
* ORAI1 (103584633): calcium release-activated calcium channel protein 1 [K16056]
* EDN1 (103608229): endothelin-1 [K16366]
* GLI1 (103594201): zinc finger protein GLI1 [K16797]
* ROCK2 (103590666): rho-associated protein kinase 2 [K17388; EC 2.7.11.39]
* SOX9 (103605543): transcription factor SOX9 (SOX group E) [K18435]
* PDE3A (103598374): cGMP-inhibited 3',5'-cyclic phosphodiesterase A [K19021; EC 3.1.4.17]
* POPDC1 (103587823): blood vessel epicardial substance [K21108]
* 103584017: glycoprotein hormone alpha-2 [K25483]
* GPHA2 (103596359): glycoprotein hormone alpha-2 [K25483]
* GPHB5 (103593544): glycoprotein hormone beta-5 [K25484]
* POPDC2 (103595388): popeye domain-containing protein 2 [K26206]
* POPDC3 (103587822): popeye domain-containing protein 3 [K26207]
